Response to metal ions

Organism: Bos taurus
Source: Reactome R-BTA-5660526; GO: response to metal ion (GO:0010038)

Inferred computationally, by protein orthology, from the curated human pathway; names of forms and residue numbers follow that pathway's proteins.

Part of: Cellular responses to stimuli
Sub-pathways:
- Metallothioneins bind metals

PMID: 17462582, 25405524, 22289350, 19021537

Members (sub-pathways included) (7): A0A3Q1LY42, A0A3Q1M6Y6, A0A3Q1M9T6, LOC101907769, LOC613358, MT2A, MT3